# RNA polymerase - Encephalitozoon intestinalis
KEGG pathway ein03020
Organism: Encephalitozoon intestinalis (Eukaryotes > Fungi > Fungi incertae sedis > Microsporidia)
Genes are placed on KEGG's reference pathway by orthology. The organism may not use every step.
Only part of this genome's gene assignments is listed here.
Class: Genetic Information Processing > Transcription

## Genes
* Eint_030180: DNA-directed RNA polymerase II largest subunit [K03006; EC 2.7.7.6]
* Eint_070020: DNA-directed RNA polymerase subunit alpha [K03018; EC 2.7.7.6]
* Eint_110440: DNA-directed RNA polymerase I and III subunit AC19 [K03020]
* Eint_110190: DNA-directed RNA polymerase III subunit 2 [K03021; EC 2.7.7.6]
